AMP biosynthesis via de novo pathway in Candidatus Carsonella ruddii (Diaphorina cf. continua)

Class: Purine metabolism. Proteins placed by automatic annotation (unreviewed entries).

Sub-pathway: AMP from IMP
Step 1 of 2: adenylosuccinate synthase (EC 6.3.4.4). Genes: purA (CRDco_0330, A0A7R6VYA2)
  IMP + L-aspartate + GTP = N(6)-(1,2-dicarboxyethyl)-AMP + GDP + phosphate + 2 H(+) [RHEA:15753]
